Galactose metabolism in Mycolicibacterium celeriflavum

Class: Carbohydrate metabolism. Proteins placed by automatic annotation (unreviewed entries).

Member: UDP-glucose 4-epimerase (EC 5.1.3.2). Genes: MCEL_37030 (A0A7I7RLG4)
  UDP-alpha-D-glucose = UDP-alpha-D-galactose [RHEA:22168]
